# Carbohydrate metabolism > trehalose metabolism

Organism: Brassica napus
Source: MapMan bin assignment (PLAZA 5.0)

Carbohydrate metabolism > trehalose metabolism > trehalose-6-phosphate synthase (10):
A07p43850, C07p55540, A06p12880, C06p52480, C05p15310, A02p22220, A06p12890, C05p15320, C02p35630, A03p57340

Carbohydrate metabolism > trehalose metabolism > trehalose-6-phosphate phosphatase (24):
- A01p00640
- A01p13870
- A02p12320
- A02p21980
- A02p43700
- A03p53600
- A04p16700
- A06p31980
- A07p43340
- A07p43400
- A08p23360
- A10p09360
- C01p00780
- C01p16880
- C02p20460
- C02p35330
- C02p63830
- C03p60970
- C03p78310
- C04p51240
- C06p52050
- C07p51930
- C07p63010
- C09p40740

Carbohydrate metabolism > trehalose metabolism > trehalase (5):
- A01p15310
- A03p54940
- C01p19260
- C07p53330
- C09p32980

Identifier: 3.3
Parent bin: Carbohydrate metabolism
Child terms with annotated genes: Carbohydrate metabolism > trehalose metabolism > trehalose-6-phosphate synthase (10); Carbohydrate metabolism > trehalose metabolism > trehalose-6-phosphate phosphatase (24); Carbohydrate metabolism > trehalose metabolism > trehalase (5)
